A KEGG organism pathway
Organism: Deinococcus soli (ex Cha et al. 2016) (Prokaryotes > Bacteria > Deinococcota > Deinococcus)
Derived from the reference map by orthology, which does not show that the pathway is active here.
Only part of this genome's gene assignments is listed here.

Reaction sequence 1 (genes listed for only part of it):
1) L-Glutamate => L-Glutamyl-tRNA(Glu). tRNA(Glu) + L-Glutamate + ATP <=> L-Glutamyl-tRNA(Glu) + Diphosphate + AMP (R05578, EC 6.1.1.17). Catalysed by glutamyl-tRNA synthetase: SY84_00890, SY84_05475.
2) L-Glutamyl-tRNA(Glu) => (S)-4-Amino-5-oxopentanoate. L-Glutamyl-tRNA(Glu) + NADPH + H+ <=> (S)-4-Amino-5-oxopentanoate + tRNA(Glu) + NADP+ (R04109, EC 1.2.1.70). Catalysed by glutamyl-tRNA reductase: SY84_05855.
3) (S)-4-Amino-5-oxopentanoate => 5-Aminolevulinate. 5-Aminolevulinate <=> (S)-4-Amino-5-oxopentanoate (R02272, EC 5.4.3.8). Catalysed by glutamate-1-semialdehyde 2,1-aminomutase: SY84_03890.
4) 5-Aminolevulinate => Porphobilinogen. 2 5-Aminolevulinate <=> Porphobilinogen + 2 H2O (R00036, EC 4.2.1.24). Catalysed by porphobilinogen synthase: SY84_14385.
5) Porphobilinogen => Hydroxymethylbilane. 4 Porphobilinogen + H2O <=> Hydroxymethylbilane + 4 Ammonia (R00084, EC 2.5.1.61). Catalysed by hydroxymethylbilane synthase: SY84_07840.
6) Hydroxymethylbilane => Uroporphyrinogen III. Hydroxymethylbilane <=> Uroporphyrinogen III + H2O (R03165, EC 4.2.1.75). Catalysed by uroporphyrinogen III methyltransferase / synthase: SY84_05865.
7) Uroporphyrinogen III => Coproporphyrinogen III. Uroporphyrinogen III <=> Coproporphyrinogen III + 4 CO2 (R03197, EC 4.1.1.37). Catalysed by uroporphyrinogen decarboxylase: SY84_15155.
8) Coproporphyrinogen III => Protoporphyrinogen IX. Reaction R03220 or R06895.
9) Protoporphyrinogen IX => Protoporphyrin. Protoporphyrinogen IX + 3 Oxygen <=> Protoporphyrin + 3 Hydrogen peroxide (R03222, EC 1.3.3.4). Catalysed by protoporphyrinogen/coproporphyrinogen III oxidase: SY84_15145.
10) Protoporphyrin => Heme. Protoporphyrin + Fe2+ <=> Heme + 2 H+ (R00310, EC 4.98.1.1). Catalysed by protoporphyrin/coproporphyrin ferrochelatase: SY84_15150.

Reaction sequence 2 (genes listed for only part of it):
1) L-Glutamyl-tRNA(Glu) => (S)-4-Amino-5-oxopentanoate. Reaction R04109 (SY84_05855), as in step 2 of reaction sequence 1.
2) (S)-4-Amino-5-oxopentanoate => 5-Aminolevulinate. Reaction R02272 (SY84_03890), as in step 3 of reaction sequence 1.
3) 5-Aminolevulinate => Porphobilinogen. Reaction R00036 (SY84_14385), as in step 4 of reaction sequence 1.
4) Porphobilinogen => Hydroxymethylbilane. Reaction R00084 (SY84_07840), as in step 5 of reaction sequence 1.
5) Hydroxymethylbilane => Uroporphyrinogen III. Reaction R03165 (SY84_05865), as in step 6 of reaction sequence 1.
6) Uroporphyrinogen III => Coproporphyrinogen III. Reaction R03197 (SY84_15155), as in step 7 of reaction sequence 1.
7) Coproporphyrinogen III => Coproporphyrin III. Coproporphyrinogen III + 3 Oxygen <=> Coproporphyrin III + 3 Hydrogen peroxide (R04178, EC 1.3.3.15). Catalysed by protoporphyrinogen/coproporphyrinogen III oxidase: SY84_15145.
8) Coproporphyrin III => Fe-coproporphyrin III. Fe-coproporphyrin III + 2 H+ <=> Coproporphyrin III + Fe2+ (R11329, EC 4.99.1.9). Catalysed by protoporphyrin/coproporphyrin ferrochelatase: SY84_15150.
9) Fe-coproporphyrin III => Heme. Reaction R11522.

Reaction sequence 3 (genes listed for only part of it):
1) L-Glutamyl-tRNA(Glu) => (S)-4-Amino-5-oxopentanoate. Reaction R04109 (SY84_05855), as in step 2 of reaction sequence 1.
2) (S)-4-Amino-5-oxopentanoate => 5-Aminolevulinate. Reaction R02272 (SY84_03890), as in step 3 of reaction sequence 1.
3) 5-Aminolevulinate => Porphobilinogen. Reaction R00036 (SY84_14385), as in step 4 of reaction sequence 1.
4) Porphobilinogen => Hydroxymethylbilane. Reaction R00084 (SY84_07840), as in step 5 of reaction sequence 1.
5) Hydroxymethylbilane => Uroporphyrinogen III. Reaction R03165 (SY84_05865), as in step 6 of reaction sequence 1.
6) Uroporphyrinogen III => Precorrin 2. 2 S-Adenosyl-L-methionine + Uroporphyrinogen III <=> 2 S-Adenosyl-L-homocysteine + Precorrin 2 (R03194, EC 2.1.1.107). Catalysed by uroporphyrinogen III methyltransferase / synthase: SY84_05865.
7) Precorrin 2 => Sirohydrochlorin. Precorrin 2 + NAD+ <=> Sirohydrochlorin + NADH + H+ (R03947, EC 1.3.1.76). Catalysed by precorrin-2 dehydrogenase: SY84_05860.
8) Sirohydrochlorin => Siroheme. Reaction R02864.

Further reactions:
- Sirohydrochlorin => Cobalt-sirohydrochlorin. Sirohydrochlorin + Cobalt ion <=> Cobalt-sirohydrochlorin + 2 H+ (R05807, EC 4.99.1.3). Catalysed by sirohydrochlorin cobaltochelatase: SY84_10545.
- Cob(II)yrinate a,c diamide => Adenosyl cobyrinate a,c diamide. 2 ATP + 2 Cob(II)yrinate a,c diamide + [Reduced NADPH---hemoprotein reductase] <=> 2 Triphosphate + 2 Adenosyl cobyrinate a,c diamide + [Oxidized NADPH---hemoprotein reductase] (R12184, EC 2.5.1.17). Catalysed by cob(I)alamin adenosyltransferase: SY84_01345.
- Dimethylbenzimidazole => N1-(5-Phospho-alpha-D-ribosyl)-5,6-dimethylbenzimidazole. Nicotinate D-ribonucleotide + Dimethylbenzimidazole <=> Nicotinate + N1-(5-Phospho-alpha-D-ribosyl)-5,6-dimethylbenzimidazole + H+ (R04148, EC 2.4.2.21). Catalysed by nicotinate-nucleotide--dimethylbenzimidazole phosphoribosyltransferase: SY84_08755.
- N1-(5-Phospho-alpha-D-ribosyl)-5,6-dimethylbenzimidazole => alpha-Ribazole. N1-(5-Phospho-alpha-D-ribosyl)-5,6-dimethylbenzimidazole + H2O <=> alpha-Ribazole + Orthophosphate (R04594, EC 3.1.3.73). Catalysed by alpha-ribazole phosphatase: SY84_08750.
- Adenosine-GDP-cobinamide + alpha-Ribazole => Cobamide coenzyme. Cobamide coenzyme + GMP <=> Adenosine-GDP-cobinamide + alpha-Ribazole (R05223, EC 2.7.8.26). Catalysed by adenosylcobinamide-GDP ribazoletransferase: SY84_08745.
- Cob(I)yrinate a,c diamide => Adenosyl cobyrinate a,c diamide. Cob(I)yrinate a,c diamide + ATP <=> Adenosyl cobyrinate a,c diamide + Triphosphate (R05220, EC 2.5.1.17). Catalysed by cob(I)alamin adenosyltransferase: SY84_01345.
- Uroporphyrinogen I => Coproporphyrinogen I. Uroporphyrinogen I <=> Coproporphyrinogen I + 4 CO2 (R04972, EC 4.1.1.37). Catalysed by uroporphyrinogen decarboxylase: SY84_15155.
- Protoporphyrin => Magnesium protoporphyrin. ATP + Protoporphyrin + Magnesium cation + H2O <=> ADP + Orthophosphate + Magnesium protoporphyrin + 2 H+ (R03877, EC 6.6.1.1). Catalysed by magnesium chelatase subunit I: SY84_05470.
- Heme => Heme O. Heme + H2O + trans,trans-Farnesyl diphosphate <=> Heme O + Diphosphate (R07411, EC 2.5.1.141). Catalysed by heme o synthase: SY84_07700.
- Heme O => Heme A. Heme O + H2O + 2 Acceptor <=> Heme A + 2 Reduced acceptor (R07412, EC 1.17.99.9). Catalysed by heme a synthase: SY84_07695.
- Cob(I)alamin => Cobamide coenzyme. ATP + Cob(I)alamin <=> Triphosphate + Cobamide coenzyme (R01492, EC 2.5.1.17). Catalysed by cob(I)alamin adenosyltransferase: SY84_01345.
- Cobinamide => Adenosyl cobinamide. ATP + Cobinamide <=> Triphosphate + Adenosyl cobinamide (R07268, EC 2.5.1.17). Catalysed by cob(I)alamin adenosyltransferase: SY84_01345.

This pathway is Porphyrin metabolism - Deinococcus soli (ex Cha et al. 2016).
KEGG pathway dch00860
Class: Metabolism > Metabolism of cofactors and vitamins

Porphyrins are a group of chemical compounds with the backbone ring structure consisting of four linked pyrrole units. Metal complexes of porphyrins, as well as those of corrinoids with the one-carbon shorter ring structure, play important biological roles. They include iron-containing heme, magnesium-containing chlorophyll, nickel-containing coenzyme F430 and cobalt-containing cobamide (such as vitamin B12 coenzyme) as shown in this map.
